A KEGG organism pathway
Organism: Streptomyces qaidamensis (Prokaryotes > Bacteria > Actinomycetota > Streptomyces)
The steps and any description are KEGG's general ones. This genome's genes are matched to them by orthology.

[Reactions]
* Squalene <=> Diploptene (R07322, EC 5.4.99.17). Catalysed by squalene-hopene/tetraprenyl-beta-curcumene cyclase: A4E84_34770.
* Squalene => Diplopterol. Squalene + H2O <=> Diplopterol (R07323, EC 4.2.1.129). Catalysed by squalene-hopene/tetraprenyl-beta-curcumene cyclase: A4E84_34770.
* trans,trans-Farnesyl diphosphate => (1E,4S,5E,7R)-Germacra-1(10),5-dien-11-ol. trans,trans-Farnesyl diphosphate + H2O <=> (1E,4S,5E,7R)-Germacra-1(10),5-dien-11-ol + Diphosphate (R07647, EC 4.2.3.22). Catalysed by germacradienol/geosmin synthase: A4E84_31220.
* (1E,4S,5E,7R)-Germacra-1(10),5-dien-11-ol => Geosmin. (1E,4S,5E,7R)-Germacra-1(10),5-dien-11-ol + H2O <=> Geosmin + Acetone (R09487, EC 4.1.99.16). Catalysed by germacradienol/geosmin synthase: A4E84_31220.
* trans,trans-Farnesyl diphosphate => (-)-Germacrene D. trans,trans-Farnesyl diphosphate <=> (-)-Germacrene D + Diphosphate (R07648, EC 4.2.3.75). Catalysed by germacradienol/geosmin synthase: A4E84_31220.
* trans,trans-Farnesyl diphosphate => (+)-epi-Isozizaene. trans,trans-Farnesyl diphosphate <=> (+)-epi-Isozizaene + Diphosphate (R07830, EC 4.2.3.37). Catalysed by epi-isozizaene synthase: A4E84_26810.
* (+)-epi-Isozizaene => (5S)-Albaflavenol. (+)-epi-Isozizaene + 2 Reduced [2Fe-2S] ferredoxin + 2 H+ + Oxygen <=> (5S)-Albaflavenol + 2 Oxidized [2Fe-2S] ferredoxin + H2O (R08851, EC 1.14.15.39). Catalysed by epi-isozizaene 5-monooxygenase / beta-farnesene synthase: A4E84_26815.
* (5S)-Albaflavenol => Albaflavenone. (5S)-Albaflavenol + 2 Reduced [2Fe-2S] ferredoxin + 2 H+ + Oxygen <=> Albaflavenone + 2 Oxidized [2Fe-2S] ferredoxin + 2 H2O (R08852, EC 1.14.15.39). Catalysed by epi-isozizaene 5-monooxygenase / beta-farnesene synthase: A4E84_26815.
* (5S)-Albaflavenol => Albaflavenone. (5R)-Albaflavenol + 2 Reduced [2Fe-2S] ferredoxin + 2 H+ + Oxygen <=> Albaflavenone + 2 Oxidized [2Fe-2S] ferredoxin + 2 H2O (R08854, EC 1.14.15.39). Catalysed by epi-isozizaene 5-monooxygenase / beta-farnesene synthase: A4E84_26815.
* (+)-epi-Isozizaene => (5S)-Albaflavenol. (+)-epi-Isozizaene + 2 Reduced [2Fe-2S] ferredoxin + 2 H+ + Oxygen <=> (5R)-Albaflavenol + 2 Oxidized [2Fe-2S] ferredoxin + H2O (R08853, EC 1.14.15.39). Catalysed by epi-isozizaene 5-monooxygenase / beta-farnesene synthase: A4E84_26815.
* trans,trans-Farnesyl diphosphate => beta-Farnesene. trans,trans-Farnesyl diphosphate <=> beta-Farnesene + Diphosphate (R08695, EC 4.2.3.47). Catalysed by epi-isozizaene 5-monooxygenase / beta-farnesene synthase: A4E84_26815.

Name of this pathway: Sesquiterpenoid and triterpenoid biosynthesis - Streptomyces qaidamensis
KEGG pathway stsi00909
Class: Metabolism > Metabolism of terpenoids and polyketides
